Organism: Oryza alta
Source: MapMan bin assignment (PLAZA 5.0)

Genes assigned to this bin (2):
- GWHGAZTO086101
- GWHGAZTO037258

MapMan bin: RNA processing > organelle machinery > RNA modification > C-to-U RNA editing > PPR-type RNA editing factor activities > RNA editing factor (MEF29)
Identifier: 16.11.3.3.4.22
Parent bin: RNA processing > organelle machinery > RNA modification > C-to-U RNA editing > PPR-type RNA editing factor activities
